Protein homeostasis > ubiquitin-proteasome system > membrane-associated protein degradation > ER-associated protein degradation (ERAD) > HRD1 E3 ubiquitin ligase complex
Carica papaya, MapMan bin assignment (PLAZA 5.0)

Identifier: 19.2.4.2.1
Parent bin: Protein homeostasis > ubiquitin-proteasome system > membrane-associated protein degradation > ER-associated protein degradation (ERAD)
Child terms with annotated genes: Protein homeostasis > ubiquitin-proteasome system > membrane-associated protein degradation > ER-associated protein degradation (ERAD) > HRD1 E3 ubiquitin ligase complex > E3 ubiquitin ligase component HRD1 (2); Protein homeostasis > ubiquitin-proteasome system > membrane-associated protein degradation > ER-associated protein degradation (ERAD) > HRD1 E3 ubiquitin ligase complex > E2 ubiquitin-conjugating component Ubc7/13/14 (2); Protein homeostasis > ubiquitin-proteasome system > membrane-associated protein degradation > ER-associated protein degradation (ERAD) > HRD1 E3 ubiquitin ligase complex > adaptor protein component HRD3 (1); Protein homeostasis > ubiquitin-proteasome system > membrane-associated protein degradation > ER-associated protein degradation (ERAD) > HRD1 E3 ubiquitin ligase complex > substrate recruitment component OS9 (1); Protein homeostasis > ubiquitin-proteasome system > membrane-associated protein degradation > ER-associated protein degradation (ERAD) > HRD1 E3 ubiquitin ligase complex > associated plant-specific component EBS7 (1); Protein homeostasis > ubiquitin-proteasome system > membrane-associated protein degradation > ER-associated protein degradation (ERAD) > HRD1 E3 ubiquitin ligase complex > associated plant-specific component PAWH (1)

Protein homeostasis > ubiquitin-proteasome system > membrane-associated protein degradation > ER-associated protein degradation (ERAD) > HRD1 E3 ubiquitin ligase complex > E3 ubiquitin ligase component HRD1 (2):
Cpa.g.sc39.64, Cpa.g.sc39.63

Protein homeostasis > ubiquitin-proteasome system > membrane-associated protein degradation > ER-associated protein degradation (ERAD) > HRD1 E3 ubiquitin ligase complex > E2 ubiquitin-conjugating component Ubc7/13/14 (2):
- Cpa.g.sc1.390
- Cpa.g.sc190.5

Protein homeostasis > ubiquitin-proteasome system > membrane-associated protein degradation > ER-associated protein degradation (ERAD) > HRD1 E3 ubiquitin ligase complex > adaptor protein component HRD3 (1):
Cpa.g.sc3.393

Protein homeostasis > ubiquitin-proteasome system > membrane-associated protein degradation > ER-associated protein degradation (ERAD) > HRD1 E3 ubiquitin ligase complex > substrate recruitment component OS9 (1):
- Cpa.g.sc46.69

Protein homeostasis > ubiquitin-proteasome system > membrane-associated protein degradation > ER-associated protein degradation (ERAD) > HRD1 E3 ubiquitin ligase complex > associated plant-specific component EBS7 (1):
Cpa.g.c27842.2

Protein homeostasis > ubiquitin-proteasome system > membrane-associated protein degradation > ER-associated protein degradation (ERAD) > HRD1 E3 ubiquitin ligase complex > associated plant-specific component PAWH (1):
Cpa.g.sc29.192
